# protein > synthesis > ribosome biogenesis > pre-rRNA processing and modifications > snoRNPs;protein > synthesis > ribosomal protein > eukaryotic > 60S subunit > L7A;protein > synthesis

Organism: Chlamydomonas reinhardtii
Source: MapMan bin assignment (MapMan 3, JGI v5.5)

protein > synthesis > ribosome biogenesis > pre-rRNA processing and modifications > snoRNPs;protein > synthesis > ribosomal protein > eukaryotic > 60S subunit > L7A;protein > synthesis > ribosomal protein (1):
CHLRE_06g249250v5

Parent bin: protein > synthesis > ribosome biogenesis > pre-rRNA processing and modifications > snoRNPs;protein > synthesis > ribosomal protein > eukaryotic > 60S subunit > L7A;protein
Child terms with annotated genes: protein > synthesis > ribosome biogenesis > pre-rRNA processing and modifications > snoRNPs;protein > synthesis > ribosomal protein > eukaryotic > 60S subunit > L7A;protein > synthesis > ribosomal protein (1)
